GMP biosynthesis in [Pasteurella] mairii

Class: Purine metabolism. Proteins placed by automatic annotation (unreviewed entries).

Sub-pathway: GMP from XMP (L-Gln route)
Step 1 of 1: GMP synthase (glutamine-hydrolyzing) (EC 6.3.5.2). Genes: guaA (NCTC10699_00994, A0A379B531)
  XMP + L-glutamine + ATP + H2O = GMP + L-glutamate + AMP + diphosphate + 2 H(+) [RHEA:11680]
